Organism: Dialister histaminiformans. Proteins placed by automatic annotation (unreviewed entries).

Other members. Genes: SAMN02910343_00921 (A0A1G5VVK6), SAMN02910343_01608 (A0A1G5WU19)

Pathway: 1-deoxy-D-xylulose 5-phosphate biosynthesis (metabolic intermediate biosynthesis) in Dialister histaminiformans.
